# Protein modification > glycosylation > C-linked glycosylation

Organism: Utricularia gibba
Source: MapMan bin assignment (PLAZA 5.0)

Protein modification > glycosylation > C-linked glycosylation > C-glucosyltransferase (CGT) (2):
unitig_744.g24269, unitig_744.g24271

Identifier: 18.1.3
Parent bin: Protein modification > glycosylation
Child terms with annotated genes: Protein modification > glycosylation > C-linked glycosylation > C-glucosyltransferase (CGT) (2)
